L-leucine degradation in Caulochytrium protostelioides

Class: Amino-acid degradation. Proteins placed by automatic annotation (unreviewed entries).

Sub-pathway: (S)-3-hydroxy-3-methylglutaryl-CoA from 3-isovaleryl-CoA
Step 2 of 3: methylcrotonoyl-CoA carboxylase (EC 6.4.1.4). Genes: CXG81DRAFT_29598 (A0A4P9X9V3)
  3-methylbut-2-enoyl-CoA + hydrogencarbonate + ATP = 3-methyl-(2E)-glutaconyl-CoA + ADP + phosphate + H(+) [RHEA:13589]
